A KEGG organism pathway
Organism: Telopea speciosissima (New South Wales waratah) (Eukaryotes > Plants > Eudicots > Protea family)
Genes are placed on KEGG's reference pathway by orthology. The organism may not use every step.

Reactions
* Cinnamoyl-CoA => p-Coumaroyl-CoA. Cinnamoyl-CoA + [Reduced NADPH---hemoprotein reductase] + Oxygen <=> p-Coumaroyl-CoA + [Oxidized NADPH---hemoprotein reductase] + H2O (R08815, EC 1.14.14.91). Catalysed by trans-cinnamate 4-monooxygenase: 122654565, 122670761.
* p-Coumaroyl-CoA => 4-Coumaroylshikimate. p-Coumaroyl-CoA + Shikimate <=> CoA + 4-Coumaroylshikimate (R02416, EC 2.3.1.133). Catalysed by shikimate O-hydroxycinnamoyltransferase: 122654754, 122655004, 122657413, 122658301, 122658302.
* 4-Coumaroylshikimate => 5-O-Caffeoylshikimic acid. 4-Coumaroylshikimate + [Reduced NADPH---hemoprotein reductase] + Oxygen <=> 5-O-Caffeoylshikimic acid + [Oxidized NADPH---hemoprotein reductase] + H2O (R06582, EC 1.14.14.96). Catalysed by 5-O-(4-coumaroyl)-D-quinate 3'-monooxygenase: 122666848, 122669889.
* 5-O-Caffeoylshikimic acid => Caffeoyl-CoA. 5-O-Caffeoylshikimic acid + CoA <=> Caffeoyl-CoA + Shikimate (R07433, EC 2.3.1.133). Catalysed by shikimate O-hydroxycinnamoyltransferase: 122654754, 122655004, 122657413, 122658301, 122658302.
* Caffeoyl-CoA => Feruloyl-CoA. S-Adenosyl-L-methionine + Caffeoyl-CoA <=> S-Adenosyl-L-homocysteine + Feruloyl-CoA (R01942, EC 2.1.1.104). Catalysed by caffeoyl-CoA O-methyltransferase: 122652788, 122653023, 122660551, 122661201, 122662370, 122662542, 122664161, 122667029.
* p-Coumaroyl-CoA => p-Coumaroyl quinic acid. p-Coumaroyl-CoA + Quinate <=> CoA + p-Coumaroyl quinic acid (R07432, EC 2.3.1.133). Catalysed by shikimate O-hydroxycinnamoyltransferase: 122654754, 122655004, 122657413, 122658301, 122658302.
* p-Coumaroyl quinic acid => Chlorogenate. p-Coumaroyl quinic acid + [Reduced NADPH---hemoprotein reductase] + Oxygen <=> Chlorogenate + [Oxidized NADPH---hemoprotein reductase] + H2O (R04342, EC 1.14.14.96). Catalysed by 5-O-(4-coumaroyl)-D-quinate 3'-monooxygenase: 122666848, 122669889.
* Chlorogenate => Caffeoyl-CoA. Caffeoyl-CoA + Quinate <=> CoA + Chlorogenate (R01945, EC 2.3.1.133). Catalysed by shikimate O-hydroxycinnamoyltransferase: 122654754, 122655004, 122657413, 122658301, 122658302.

This pathway is Stilbenoid, diarylheptanoid and gingerol biosynthesis - Telopea speciosissima (New South Wales waratah).
KEGG pathway tss00945
Class: Metabolism > Biosynthesis of other secondary metabolites
